EIF5A hypusination in Grallaria varia

Class: Protein modification. Proteins placed by automatic annotation (unreviewed entries).

Member: deoxyhypusine monooxygenase (EC 1.14.99.29). Genes: Dohh (GRAVAR_R13171, A0A7K9A5J3)
  [eIF5A protein]-deoxyhypusine + AH2 + O2 = [eIF5A protein]-hypusine + A + H2O [RHEA:14101]
